Organism: Cucumis sativus
Source: MapMan bin assignment (MapMan store resource 536)

Component (1):
csav3_1g042730

Component (1):
csav3_6g032120

MapMan bin: Lipid metabolism > glycerolipid metabolism > phosphatidylethanolamine biosynthesis > mitochondrial phosphatidylserine decarboxylation pathway > phosphatidylserine-transfer-dependent route > UPS2-Mdm35 phospholipid transfer complex
Identifier: 5.2.4.3.1.1
Parent bin: Lipid metabolism > glycerolipid metabolism > phosphatidylethanolamine biosynthesis > mitochondrial phosphatidylserine decarboxylation pathway > phosphatidylserine-transfer-dependent route
Child terms with annotated genes: Lipid metabolism > glycerolipid metabolism > phosphatidylethanolamine biosynthesis > mitochondrial phosphatidylserine decarboxylation pathway > phosphatidylserine-transfer-dependent route > UPS2-Mdm35 phospholipid transfer complex > component UPS2 (1); Lipid metabolism > glycerolipid metabolism > phosphatidylethanolamine biosynthesis > mitochondrial phosphatidylserine decarboxylation pathway > phosphatidylserine-transfer-dependent route > UPS2-Mdm35 phospholipid transfer complex > component Mdm35 (1)
